Tryptophan metabolism in Aeromonas bestiarum
Subsystem of Aeromonas_bestiarum_S12_bc12_testmultiplegenomes (TheMEMOLab/SalmonMicrobialGenomeAtlas_SMGA), a genome-scale metabolic model of Aeromonas bestiarum. It holds 10 reactions and 11 genes.

reaction | equation | compartment | EC | gene rule | PMID
ACACT1r: Acetyl Coenzyme A C-Acetyltransferase | 2 Acetyl-CoA ⇌ Acetoacetyl-CoA + CoA | cytosol | 2.3.1.9 | Aeromonas_bestiarum_S12_bc12__testmultiplegenomes.RAST.CDS.2267 or (Aeromonas_bestiarum_S12_bc12__testmultiplegenomes.RAST.CDS.2255 or Aeromonas_bestiarum_S12_bc12__testmultiplegenomes.RAST.CDS.4535 or Aeromonas_bestiarum_S12_bc12__testmultiplegenomes.RAST.CDS.2267) or Aeromonas_bestiarum_S12_bc12__testmultiplegenomes.RAST.CDS.2179 | -
ANS: anthranilate synthase | chorismate + L-glutamine → anthranilate + L-glutamate + H+ + Pyruvate | cytosol | 4.1.3.27 | Aeromonas_bestiarum_S12_bc12__testmultiplegenomes.RAST.CDS.1338 and Aeromonas_bestiarum_S12_bc12__testmultiplegenomes.RAST.CDS.1337 | -
ANPRT: anthranilate phosphoribosyltransferase | anthranilate + 5-Phospho-alpha-D-ribose 1-diphosphate → Diphosphate + N-(5-Phospho-D-ribosyl)anthranilate | cytosol | 2.4.2.18 | Aeromonas_bestiarum_S12_bc12__testmultiplegenomes.RAST.CDS.1336 | -
PRAI: phosphoribosylanthranilate isomerase | N-(5-Phospho-D-ribosyl)anthranilate ⇌ 1-(2-Carboxyphenylamino)-1-deoxy-D-ribulose 5-phosphate | cytosol | 5.3.1.24 | Aeromonas_bestiarum_S12_bc12__testmultiplegenomes.RAST.CDS.1335 | -
IGPS: indole-3-glycerol-phosphate synthase | 1-(2-Carboxyphenylamino)-1-deoxy-D-ribulose 5-phosphate + H+ → C-(3-Indolyl)-glycerol 3-phosphate + CO2 + H2O | cytosol | 4.1.1.48 | Aeromonas_bestiarum_S12_bc12__testmultiplegenomes.RAST.CDS.1335 | -
TRPS1: tryptophan synthase (indoleglycerol phosphate) | C-(3-Indolyl)-glycerol 3-phosphate + L-serine → Glyceraldehyde 3-phosphate + H2O + L-tryptophan | cytosol | 4.2.1.20 | Aeromonas_bestiarum_S12_bc12__testmultiplegenomes.RAST.CDS.1334 and Aeromonas_bestiarum_S12_bc12__testmultiplegenomes.RAST.CDS.1333 | -
TRPS3r: (1S,2R)-1-C-(indol-3-yl)glycerol 3-phosphate | C-(3-Indolyl)-glycerol 3-phosphate ⇌ Glyceraldehyde 3-phosphate + Indole | cytosol | - | Aeromonas_bestiarum_S12_bc12__testmultiplegenomes.RAST.CDS.1333 and Aeromonas_bestiarum_S12_bc12__testmultiplegenomes.RAST.CDS.1334 | -
TRPS2: tryptophan synthase (indole) | Indole + L-serine → H2O + L-tryptophan | cytosol | 4.2.1.122, 4.2.1.20 | Aeromonas_bestiarum_S12_bc12__testmultiplegenomes.RAST.CDS.1333 and Aeromonas_bestiarum_S12_bc12__testmultiplegenomes.RAST.CDS.1334 | -
TRPAS2i: Tryptophanase (L-tryptophan) irreversible | H2O + L-tryptophan → Indole + Ammonium + Pyruvate | cytosol | - | Aeromonas_bestiarum_S12_bc12__testmultiplegenomes.RAST.CDS.1928 | -
ANS2: anthranilate synthase 2 | chorismate + Ammonium → anthranilate + H2O + H+ + Pyruvate | cytosol | 4.1.3.27 | Aeromonas_bestiarum_S12_bc12__testmultiplegenomes.RAST.CDS.1337 and Aeromonas_bestiarum_S12_bc12__testmultiplegenomes.RAST.CDS.1338 | -

Genes: Aeromonas_bestiarum_S12_bc12__testmultiplegenomes.RAST.CDS.2267, Aeromonas_bestiarum_S12_bc12__testmultiplegenomes.RAST.CDS.2255, Aeromonas_bestiarum_S12_bc12__testmultiplegenomes.RAST.CDS.4535, Aeromonas_bestiarum_S12_bc12__testmultiplegenomes.RAST.CDS.2179, Aeromonas_bestiarum_S12_bc12__testmultiplegenomes.RAST.CDS.1336, Aeromonas_bestiarum_S12_bc12__testmultiplegenomes.RAST.CDS.1338, Aeromonas_bestiarum_S12_bc12__testmultiplegenomes.RAST.CDS.1337, Aeromonas_bestiarum_S12_bc12__testmultiplegenomes.RAST.CDS.1335, Aeromonas_bestiarum_S12_bc12__testmultiplegenomes.RAST.CDS.1928, Aeromonas_bestiarum_S12_bc12__testmultiplegenomes.RAST.CDS.1334, Aeromonas_bestiarum_S12_bc12__testmultiplegenomes.RAST.CDS.1333